Lipoate biosynthesis in Thiohalobacter thiocyanaticus FOKN1

Genome GCF_002356355.1 (Gammaproteobacteria); 2 of 3 orthologous groups present.

- LipA, Lipoate synthase (COG0320; EC 2.8.1.8): CFK21_RS14000 (WP_096367231.1, 314 aa)
  [[Fe-S] cluster scaffold protein carrying a second [4Fe-4S](2+) cluster] + N(6)-octanoyl-L-lysyl-[protein] + 2 oxidized [2Fe-2S]-[ferredoxin] + 2 S-adenosyl-L-methionine + 4 H(+) = [[Fe-S] cluster scaffold protein] + N(6)-[(R)-dihydrolipoyl]-L-lysyl-[protein] + 4 Fe(3+) + 2 hydrogen sulfide + 2 5'-deoxyadenosine + 2 L-methionine + 2 reduced [2Fe-2S]-[ferredoxin]
- LipB, Lipoate-protein ligase B (COG0321; EC 2.3.1.181): CFK21_RS13995 (WP_096367230.1, 212 aa)
  octanoyl-[ACP] + L-lysyl-[protein] = N(6)-octanoyl-L-lysyl-[protein] + holo-[ACP] + H(+)
Not found in this genome: LplA (COG0095)
